# Lipid metabolism > fatty acid metabolism > fatty acid degradation > glyoxylate cycle > citrate synthase

Organism: Oryza sativa Japonica Group
Source: MapMan bin assignment (MapMan store resource 541)

Genes assigned to this bin (1):
- LOC4328812 (citrate synthase 3, peroxisomal)

Identifier: 5.1.9.6.1
Parent bin: Lipid metabolism > fatty acid metabolism > fatty acid degradation > glyoxylate cycle
